MapMan bin: Phytohormone action > strigolactone > perception and signal transduction > signal transducer (KUF1)
Species: Punica granatum
Database: MapMan bin assignment (PLAZA 5.0)
Identifier: 11.9.2.4
Parent bin: Phytohormone action > strigolactone > perception and signal transduction

Genes assigned to this bin (2):
- PGR042G1155
- PGR042G3024
